MapMan bin: Cytoskeleton organisation > plastid movement > actin filament reorganisation factor (JAC1)
Species: Utricularia gibba
Database: MapMan bin assignment (PLAZA 5.0)
Identifier: 20.5.6
Parent bin: Cytoskeleton organisation > plastid movement

Genes assigned to this bin (3):
- unitig_37.g12964
- unitig_46.g17923
- unitig_749.g13844
